KDO(2)-lipid A biosynthesis in Stakelama sediminis

Class: Glycolipid biosynthesis. Proteins placed by automatic annotation (unreviewed entries).

Other members. Genes: acpP (FHR23_001412, A0A840YY79)
